One subsystem of Path2Models BMID000000141278, a genome-scale metabolic model of Mesorhizobium opportunistum (strain LMG 24607 / HAMBI 3007 / WSM2075): 3 reactions and 1 gene.
The model assigns no subsystems; reactions are grouped by the KEGG pathway of their KEGG reaction, so a group may be only a fragment of its pathway. Arrows are two-way because the pipeline did not curate directions.

reaction | equation | compartment | EC | gene rule | PMID
D-Arginine:2-oxoglutarate aminotransferase | D-argininium(1+) + a 2-oxocarboxylate <=> 5-guanidino-2-oxopentanoate + a D-amino acid | intracellular | 2.6.1.21 | Mesop_4530 | -
D-Ornithine:2-oxoglutarate aminotransferase | D-ornithinium(1+) + a 2-oxocarboxylate <=> 5-amino-2-oxopentanoic acid zwitterion + a D-amino acid | intracellular | 2.6.1.21 | Mesop_4530 | -
D-Ornithine:oxygen oxidoreductase (deaminating) | NH4(+) + 5-amino-2-oxopentanoic acid zwitterion + hydrogen peroxide <=> D-ornithinium(1+) + H2O + dioxygen | intracellular | 1.4.3.3 | Mesop_4530 | -

Subsystem: D-Arginine and D-ornithine metabolism